EMBL GEMs Pseudopedobacter saltans DSM 12145: Transport, extracellular
Organism: Pseudopedobacter saltans DSM 12145
35 reactions and 24 genes.
The model file names no subsystems; reactions are grouped by the subsystem or pathway that their identifiers have in BiGG, VMH, KEGG or MetaCyc, so a group may be only a fragment of its pathway.

1. Acetaldehyde reversible transport (ACALDt)
   Acetaldehyde [extracellular space] <-> Acetaldehyde [cytosol]
   Genes: none (spontaneous)

2. 2 oxoglutarate reversible transport via symport (AKGt2r)
   2-Oxoglutarate [extracellular space] + H+ [extracellular space] <-> 2-Oxoglutarate [cytosol] + H+ [cytosol]
   Genes: WP_013631357.1

3. D arabinose reversible transport (ARAB_Dt)
   D Arabinose [extracellular space] <-> D Arabinose [cytosol]

4. L arganine reversible transport via proton symport (ARGt2r)
   L-Arginine [extracellular space] + H+ [extracellular space] -> L-Arginine [cytosol] + H+ [cytosol]
   Genes: WP_013632973.1

5. Aspartate transport via proton symport (2 H) (ASPt2_2)
   L-Aspartate [extracellular space] + 2 H+ [extracellular space] -> L-Aspartate [cytosol] + 2 H+ [cytosol]
   Genes: WP_013632971.1

6. Benzoate transport (diffusion) (BZt)
   Benzoate [extracellular space] <-> Benzoate [cytosol]
   Genes: none (spontaneous)

7. Choline transport via proton symport (CHLt2)
   Choline [extracellular space] + H+ [extracellular space] <-> Choline [cytosol] + H+ [cytosol]

8. CO2 transporter via diffusion (CO2t)
   CO2 [extracellular space] <-> CO2 [cytosol]
   Genes: none (spontaneous)

9. Deoxyadenosine transport in via proton symport (DADNt2)
   Deoxyadenosine [extracellular space] + H+ [extracellular space] -> Deoxyadenosine [cytosol] + H+ [cytosol]
   Genes: WP_013631844.1

10. Deoxycytidine transport in via proton symport (DCYTt2)
   Deoxycytidine [extracellular space] + H+ [extracellular space] -> Deoxycytidine [cytosol] + H+ [cytosol]
   Genes: WP_013631844.1

11. Deoxyuridine transport in via proton symport (DURIt2)
   Deoxyuridine [extracellular space] + H+ [extracellular space] -> Deoxyuridine [cytosol] + H+ [cytosol]
   Genes: WP_013631844.1

12. Ethanolamine transport via diffusion  extracellular (ETHAt)
   Ethanolamine [extracellular space] <-> Ethanolamine [cytosol]

13. L-fucose transport via proton symport (FUCt)
   L-Fucose [extracellular space] + H+ [extracellular space] <-> L-Fucose [cytosol] + H+ [cytosol]
   Genes: WP_013631382.1

14. Fumarate transport via proton symport (2 H) (FUMt2_2)
   Fumarate [extracellular space] + 2 H+ [extracellular space] -> Fumarate [cytosol] + 2 H+ [cytosol]
   Genes: WP_013632971.1

15. D-glucose transport in via proton symport (GLCt2)
   D-Glucose [extracellular space] + H+ [extracellular space] -> D-Glucose [cytosol] + H+ [cytosol]
   Genes: WP_013632834.1

16. Glyceraldehyde facilitated diffusion (GLYALDt)
   D-Glyceraldehyde [extracellular space] <-> D-Glyceraldehyde [cytosol]
   Genes: WP_013634194.1

17. Glycerol transport via channel (GLYCt)
   Glycerol [cytosol] <-> Glycerol [extracellular space]
   Genes: WP_013634194.1

18. H2O transport via diffusion (H2Ot)
   H2O [extracellular space] <-> H2O [cytosol]
   Genes: WP_013633670.1 (can also be spontaneous)

19. H2St
   Hydrogen sulfide [extracellular space] <-> Hydrogen sulfide [cytosol]
   Genes: none (spontaneous)

20. L-idonate transport via proton symport, reversible (IDONt2r), EC 3.6.3
   H+ [extracellular space] + L-Idonate [extracellular space] <-> H+ [cytosol] + L-Idonate [cytosol]
   Genes: WP_013634822.1

21. Potassium reversible transport  via proton symport (Kt2r)
   H+ [extracellular space] + Potassium [extracellular space] -> H+ [cytosol] + Potassium [cytosol]
   Genes: WP_013631273.1 or WP_013632126.1

22. Malate transport via proton symport (2 H) (MALt2_2)
   2 H+ [extracellular space] + L-Malate [extracellular space] -> 2 H+ [cytosol] + L-Malate [cytosol]
   Genes: WP_013632971.1

23. Sodium proton antiporter  HNA is 11 (NAt3_1)
   Sodium [cytosol] + H+ [extracellular space] -> H+ [cytosol] + Sodium [extracellular space]
   Genes: WP_013634487.1 or WP_013634488.1 or WP_013634489.1 or WP_013634490.1 or WP_013634491.1 or WP_013634492.1 or WP_013634493.1

24. Ammonia reversible transport (NH4t)
   Ammonium [extracellular space] <-> Ammonium [cytosol]
   Genes: WP_013631442.1 (can also be spontaneous)

25. O2 transport  diffusion (O2t)
   O2 [extracellular space] <-> O2 [cytosol]
   Genes: none (spontaneous)

26. Phosphate reversible transport via symport (PIt2r)
   H+ [extracellular space] + Phosphate [extracellular space] <-> H+ [cytosol] + Phosphate [cytosol]
   Genes: WP_013634009.1

27. Pantothenate sodium symporter (PNTOt4)
   Sodium [extracellular space] + (R)-Pantothenate [extracellular space] <-> Sodium [cytosol] + (R)-Pantothenate [cytosol]
   Genes: WP_013631417.1

28. L proline reversible transport via proton symport (PROt2r)
   H+ [extracellular space] + L-Proline [extracellular space] <-> H+ [cytosol] + L-Proline [cytosol]
   Genes: WP_013631357.1

29. Na+/Proline-L symporter (PROt4)
   Sodium [extracellular space] + L-Proline [extracellular space] -> Sodium [cytosol] + L-Proline [cytosol]
   Genes: WP_013631842.1

30. Spermidine transport out via proton antiport (SPMDt3)
   Spermidine [cytosol] + H+ [extracellular space] -> H+ [cytosol] + Spermidine [extracellular space]
   Genes: WP_013633859.1

31. Succinate transport via proton symport (2 H) (SUCCt2_2)
   2 H+ [extracellular space] + Succinate [extracellular space] -> 2 H+ [cytosol] + Succinate [cytosol]
   Genes: WP_013632971.1

32. Succinate transport via proton symport (SUCCt2r)
   H+ [extracellular space] + Succinate [extracellular space] <-> H+ [cytosol] + Succinate [cytosol]
   Genes: WP_013632299.1

33. Urea transport via facilitate diffusion (UREAt)
   Urea [extracellular space] <-> Urea [cytosol]
   Genes: WP_013634194.1

34. Uridine transport in via proton symport (URIt2)
   H+ [extracellular space] + Uridine [extracellular space] -> H+ [cytosol] + Uridine [cytosol]
   Genes: WP_013631844.1

35. Xanthosine transport in via proton symport (XTSNt2)
   H+ [extracellular space] + Xanthosine [extracellular space] <-> H+ [cytosol] + Xanthosine [cytosol]

Genes: WP_013631357.1, WP_013632973.1, WP_013632971.1, WP_013631844.1, WP_013631382.1, WP_013632834.1, WP_013634194.1, WP_013633670.1, WP_013634822.1, WP_013631273.1, WP_013632126.1, WP_013634487.1, WP_013634488.1, WP_013634489.1, WP_013634490.1, WP_013634491.1, WP_013634492.1, WP_013634493.1, WP_013631442.1, WP_013634009.1, WP_013631417.1, WP_013631842.1, WP_013633859.1, WP_013632299.1